superpathway of guanosine nucleotides de novo biosynthesis I

Organism: Oryza glaberrima
Source: OglaberrimaCyc enzyme list, placed on PMN pathways by enzyme name (computationally predicted pathway/genome database)

Steps:
[guanosine ribonucleotides de novo biosynthesis]
1. IMP + H2O + NAD+ <=> XMP + NADH + H+ (EC 1.1.1.205; IMP-DEHYDROG-RXN)
   enzyme: inosine 5'-monophosphate dehydrogenase, encoded by ORGLA03G0332100
2. XMP + H2O + L-glutamine + ATP => 2 H+ + L-glutamate + GMP + diphosphate + AMP (EC 6.3.5.2; GMP-SYN-GLUT-RXN)
   enzyme: xanthosine-5'-phosphate:L-glutamine amido-ligase (AMP-forming), encoded by ORGLA08G0094100
3. ATP + GMP <=> ADP + GDP (EC 2.7.4.8; GUANYL-KIN-RXN)
   enzyme: guanylate kinase, encoded by ORGLA12G0121200, ORGLA03G0147700
4. ATP + GDP => ADP + GTP (EC 2.7.4.6; GDPKIN-RXN)
   no enzyme is linked to this step in the database
[guanosine deoxyribonucleotides de novo biosynthesis I]
5. GDP + a reduced thioredoxin => dGDP + an oxidized thioredoxin + H2O (EC 1.17.4.1; GDPREDUCT-RXN)
   enzyme: ribonucleoside-diphosphate reductase, encoded by ORGLA02G0316300, ORGLA06G0093000, ORGLA06G0042600, ORGLA06G0016700
6. ATP + dGDP => ADP + dGTP (EC 2.7.4.6; DGDPKIN-RXN)
   no enzyme is linked to this step in the database

Genes (8): ORGLA03G0332100, ORGLA08G0094100, ORGLA12G0121200, ORGLA03G0147700, ORGLA02G0316300, ORGLA06G0093000, ORGLA06G0042600, ORGLA06G0016700

Identifier: PWY-7228
Pathway class: Purine Nucleotide De Novo Biosynthesis
Sub-pathways: guanosine deoxyribonucleotides de novo biosynthesis I; guanosine ribonucleotides de novo biosynthesis
Linked pathways: IMP -> Inosine-5'-phosphate Biosynthesis
Evidence in the reference record: computational
